L-leucine biosynthesis in Alkalibacter saccharofermentans DSM 14828

Class: Amino-acid biosynthesis. Proteins placed by automatic annotation (unreviewed entries).

Sub-pathway: L-leucine from 3-methyl-2-oxobutanoate
Step 1 of 4: 2-isopropylmalate synthase (EC 2.3.3.13). Genes: leuA (SAMN02746064_00508, A0A1M4TIS4)
  3-methyl-2-oxobutanoate + acetyl-CoA + H2O = (2S)-2-isopropylmalate + CoA + H(+) [RHEA:21524]
Step 2 of 4: 3-isopropylmalate dehydratase (EC 4.2.1.33). Genes: leuC (SAMN02746064_00449, A0A1M4TCA5)
  (2R,3S)-3-isopropylmalate = (2S)-2-isopropylmalate [RHEA:32287]
Step 3 of 4: 3-isopropylmalate dehydrogenase (EC 1.1.1.85). Genes: leuB (SAMN02746064_00510, A0A1M4TJ56)
  (2R,3S)-3-isopropylmalate + NAD(+) = 4-methyl-2-oxopentanoate + CO2 + NADH [RHEA:32271]
Step 4 of 4: branched-chain-amino-acid transaminase (EC 2.6.1.42). Genes: SAMN02746064_01049 (A0A1M4VTK2)
  L-isoleucine + 2-oxoglutarate = (S)-3-methyl-2-oxopentanoate + L-glutamate [RHEA:24801]
  L-leucine + 2-oxoglutarate = 4-methyl-2-oxopentanoate + L-glutamate [RHEA:18321]
  L-valine + 2-oxoglutarate = 3-methyl-2-oxobutanoate + L-glutamate [RHEA:24813]
